One subsystem of Worm-GEM, a genome-scale metabolic model of Caenorhabditis elegans, version 2.1.0: 17 reactions and 12 genes.

1. medium-chain acyl-CoA dehydrogenase ((13Z)-eicosenoyl-CoA), EC 1.3.8.7, 1.3.8.8, 1.3.8.9, 1.3.99.-
   (13Z)-eicosenoyl-CoA + FAD -> FADH2 + trans,cis-2,13-eicosadienoyl-CoA  (mitochondria)
   Genes: acdh-12 or acdh-10 or acdh-8 or acdh-13

2. hydroxyacyl-CoA dehydrogenase trifunctional multienzyme complex, EC 4.2.1.17
   H2O + trans,cis-2,13-eicosadienoyl-CoA -> 3(S)-hydroxy-13-cis-eicosenoyl-CoA  (mitochondria)
   Genes: ech-1.1 or ech-1.2

3. 3-hydroxyacyl-CoA dehydrogenase (3(S)-hydroxy-13-cis-eicosenoyl-CoA), EC 1.1.1.35, 1.1.1.211
   3(S)-hydroxy-13-cis-eicosenoyl-CoA + NAD+ -> 3-oxo-13-cis-eicosenoyl-CoA + H+ + NADH  (mitochondria)
   Genes: ard-1 and (ech-1.1 or ech-1.2) and B0272.3

4. acetyl-CoA C-acyltransferase (3-oxo-13-cis-eicosenoyl-CoA), EC 2.3.1.16, 1.1.1.211
   3-oxo-13-cis-eicosenoyl-CoA + CoA -> acetyl-CoA + cis-vaccenoyl-CoA  (mitochondria)
   Genes: (ech-1.1 or ech-1.2) and hadb-1 and acaa-2

5. medium-chain acyl-CoA dehydrogenase (cis-vaccenoyl-CoA), EC 1.3.8.7, 1.3.8.8, 1.3.8.9, 1.3.99.-
   cis-vaccenoyl-CoA + FAD -> FADH2 + trans,cis-octadeca-2,11-dienoyl-CoA  (mitochondria)
   Genes: acdh-12 or acdh-10 or acdh-8 or acdh-13

6. hydroxyacyl-CoA dehydrogenase trifunctional multienzyme complex, EC 4.2.1.17
   H2O + trans,cis-octadeca-2,11-dienoyl-CoA -> (S)-3-hydroxy-11-cis-octadecenoyl-CoA  (mitochondria)
   Genes: ech-1.1 or ech-1.2

7. 3-hydroxyacyl-CoA dehydrogenase ((S)-3-hydroxy-11-cis-octadecenoyl-CoA), EC 1.1.1.35, 1.1.1.211
   (S)-3-hydroxy-11-cis-octadecenoyl-CoA + NAD+ -> 3-oxo-11-cis-octadecenoyl-CoA + H+ + NADH  (mitochondria)
   Genes: ard-1 and (ech-1.1 or ech-1.2) and B0272.3

8. acetyl-CoA C-acyltransferase (3-oxo-11-cis-octadecenoyl-CoA), EC 2.3.1.16, 1.1.1.211
   3-oxo-11-cis-octadecenoyl-CoA + CoA -> acetyl-CoA + palmitoleoyl-CoA  (mitochondria)
   Genes: (ech-1.1 or ech-1.2) and hadb-1 and acaa-2

9. medium-chain acyl-CoA dehydrogenase (palmitoleoyl-CoA), EC 1.3.8.7, 1.3.8.8, 1.3.8.9, 1.3.99.-
   FAD + palmitoleoyl-CoA -> FADH2 + trans,cis-hexadeca-2,9-dienoyl-CoA  (mitochondria)
   Genes: acdh-12 or acdh-10 or acdh-8 or acdh-13
   Evidence: PMID 1047780, 8973539, 11135616

10. hydroxyacyl-CoA dehydrogenase trifunctional multienzyme complex, EC 4.2.1.17
   H2O + trans,cis-hexadeca-2,9-dienoyl-CoA -> (S)-3-hydroxypalmitoleoyl-CoA  (mitochondria)
   Genes: ech-1.1 or ech-1.2
   Evidence: PMID 9920399, 10407780, 9568246, 7923814

11. 3-hydroxyacyl-CoA dehydrogenase ((S)-3-hydroxypalmitoleoyl-CoA), EC 1.1.1.35, 1.1.1.211
   (S)-3-hydroxypalmitoleoyl-CoA + NAD+ -> 3-oxopalmitoleoyl-CoA + H+ + NADH  (mitochondria)
   Genes: ard-1 and (ech-1.1 or ech-1.2) and B0272.3
   Evidence: PMID 7923814, 8319713, 11427448, 9920399

12. acetyl-CoA C-acyltransferase (3-oxopalmitoleoyl-CoA), EC 2.3.1.16, 1.1.1.211
   3-oxopalmitoleoyl-CoA + CoA -> (7Z)-tetradecenoyl-CoA + acetyl-CoA  (mitochondria)
   Genes: (ech-1.1 or ech-1.2) and hadb-1 and acaa-2
   Evidence: PMID 7923814, 9920399, 9568246

13. medium-chain acyl-CoA dehydrogenase ((7Z)-tetradecenoyl-CoA), EC 1.3.8.7, 1.3.8.8, 1.3.8.9, 1.3.99.-
   (7Z)-tetradecenoyl-CoA + FAD -> FADH2 + trans,cis-myristo-2,7-dienoyl-CoA  (mitochondria)
   Genes: acdh-12 or acdh-10 or acdh-8 or acdh-13
   Evidence: PMID 1047780, 8973539, 11135616

14. hydroxyacyl-CoA dehydrogenase trifunctional multienzyme complex, EC 4.2.1.17
   H2O + trans,cis-myristo-2,7-dienoyl-CoA -> cis-(3S)-hydroxytetradec-7-enoyl-CoA  (mitochondria)
   Genes: ech-1.1 or ech-1.2
   Evidence: PMID 9568246, 7923814, 9920399, 10407780

15. 3-hydroxyacyl-CoA dehydrogenase (cis-(3S)-hydroxytetradec-7-enoyl-CoA), EC 1.1.1.35, 1.1.1.211
   cis-(3S)-hydroxytetradec-7-enoyl-CoA + NAD+ -> 3-oxomyrist-7-enoyl-CoA + H+ + NADH  (mitochondria)
   Genes: ard-1 and (ech-1.1 or ech-1.2) and B0272.3
   Evidence: PMID 8319713, 11427448, 9920399, 7923814

16. acetyl-CoA C-acyltransferase (3-oxomyrist-7-enoyl-CoA), EC 2.3.1.16, 1.1.1.211
   3-oxomyrist-7-enoyl-CoA + CoA -> (5Z)-dodecenoyl-CoA + acetyl-CoA  (mitochondria)
   Genes: (ech-1.1 or ech-1.2) and hadb-1 and acaa-2
   Evidence: PMID 9920399, 9568246, 7923814

17. 3-cis-Dodecenoyl-CoA delta3-cis-delta2-trans-isomerase, EC 5.3.3.8, 5.3.3.-
   (2E)-dodecenoyl-CoA <-> (5Z)-dodecenoyl-CoA  (mitochondria)
   Genes: F58A6.1 or ech-4
   Evidence: PMID 8486162

Genes: acdh-12, acdh-10, acdh-8, acdh-13, ech-1.1, ech-1.2, ard-1, B0272.3, hadb-1, acaa-2, F58A6.1, ech-4

Subsystem: Beta oxidation of unsaturated fatty acids (n-7) (mitochondrial)